Target: RNF135
Organism: Homo sapiens
Evidence: text mining, prediction, high-throughput screens or automatic expansion of pathway diagrams; not curated as such by hand
Identifier: Q8IUD6
Protein name: E3 ubiquitin-protein ligase RNF135

Text-mined or predicted regulation:
E2F4 (Transcription factor E2F4) regulates transcription of RNF135 [HTRIdb, PAZAR, DoRothEA confidence D; PMID 17531812]
Transcription factors without a cited paper, each regulates transcription of RNF135: CEBPA [ARACNe-GTEx, PAZAR, DoRothEA confidence D]; CTCF, EGR1 [PAZAR, DoRothEA confidence D]